BMID000000141998_fly (Mouse-GEM): Exchange and demand reactions (part 1 of 3)
Organism: Drosophila melanogaster
2857 reactions.

Boundary reactions, intracellular, both ways: ATP binding:; voltage-gated sodium channel activity//calcium ion binding:.
Boundary reactions, intracellular, enters the system: alpha-D-glucose; beta-D-glucose; NH4(+); Na(+); K(+); Mg(2+); Ca(2+); sulfate; Cl(-); phosphate; H(+); H2O; CO(2); dioxygen.
Boundary reactions, intracellular, leaves the system: D-fructofuranose 1,6-bisphosphate(4-); D-glyceraldehyde 3-phosphate; glycerone phosphate; H2O; acetaldehyde; NAD(+); H(+); NADH(2-); acetate; NADP(+); NADPH; ethanol; pyruvate; Thiamine diphosphate; CO(2); 2-Hydroxyethyl-ThPP; [Dihydrolipoyllysine-residue acetyltransferase] S-acetyldihydrolipoyllysine; Enzyme N6-(lipoyl)lysine; dihydrolipoylprotein; acetyl-CoA(4-); CoA; (S)-lactate; ATP; ADP; phosphoenolpyruvate; 2-phospho-D-glycerate; 3-phospho-D-glycerate; 3-phosphonato-D-glyceroyl phosphate(4-); phosphate; beta-D-fructofuranose 6-phosphate(2-); alpha-D-glucose 6-phosphate(2-); alpha-D-glucose 1-phosphate(2-); beta-D-glucose 6-phosphate(2-); beta-D-glucose; alpha-D-glucose; oxaloacetate; GTP; GDP(2-); IDP; ITP(3-); diphosphate(3-); AMP; 2-oxoglutarate; 3-Carboxy-1-hydroxypropyl-ThPP; [Dihydrolipoyllysine-residue succinyltransferase] S-succinyldihydrolipoyllysine; succinyl-CoA(5-); succinate(2-); oxalatosuccinate(3-); isocitrate(3-); citrate; Ubiquinone; Ubiquinol; fumarate(2-); (S)-malate; cis-aconitate(3-); bicarbonate; 2-deoxy-D-ribofuranose 5-phosphate(2-); Deoxyribose; 5-phosphoribosyl diphosphate; D-ribose 5-phosphate; beta-D-ribose; sedoheptulose 7-phosphate(2-); D-xylulose 5-phosphate(2-); D-ribulose 5-phosphate(2-); D-erythrose 4-phosphate(2-); 6-phosphonatooxy-D-gluconate; 6-O-phosphono-D-glucono-1,5-lactone; AH2; D-glucono-1,5-lactone; D-glucopyranose; an oxidized electron acceptor; alpha-D-ribose 1-phosphate(2-); acceptor beta-D-glucuronoside; D-glucopyranuronate; a primary alcohol; D-Xylulose; L-arabinopyranose; L-arabinitol; L-Xylulose; xylitol; D-xylose; L-gulonate; 3-dehydro-L-gulonate; UDP-D-glucose(2-); UTP (3-); UDP; UDP-alpha-D-glucuronate(3-); D-xylono-1,5-lactone; 2,5-dioxopentanoate; D-glucitol; beta-D-fructofuranose; D-fructofuranose 1-phosphate(2-); D-mannopyranose 6-phosphate(2-); D-mannopyranose; beta-D-fructofuranose 2,6-bisphosphate(4-); alpha-D-mannose 1-phosphate(2-); GDP-4-dehydro-6-deoxy-alpha-D-mannose(2-); GDP-beta-L-fucose(2-); GDP-alpha-D-mannose; D-glyceraldehyde; L-sorbose 1-phosphate; D-glucitol 6-phosphate; raffinose; D-galactopyranose; stachyose; D-tagatose 1,6-bisphosphate; D-tagatofuranose 6-phosphate(2-); CDP; CTP(3-); melibiose; manninotriose; sucrose; galactitol; 3-beta-D-galactosyl-sn-glycerol; alditol; Epimelibiose; 1-O-Œ≤-D-glucopyranosyl-D-mannitol; alpha-D-galactosyl-(1->3)-1D-myo-inositol; myo-inositol; lactose; UDP-alpha-D-galactose; alpha-D-galactose 1-phosphate(2-); dioxygen; D-glucarate; D-glucurono-6,3-lactone; myristoyl-[acyl-carrier protein]; myristate; holo-[acyl-carrier protein]; 3-Oxostearoyl-[acp]; carboxyacetyl-[acyl-carrier protein]; palmitoyl-[acyl-carrier protein]; 3-oxopalmitoyl-[acyl-carrier protein]; 3-Oxotetradecanoyl-[acp]; a dodecanoyl-[acp]; 3-Oxododecanoyl-[acp]; decanoyl-[acyl-carrier protein]; 3-Oxodecanoyl-[acp]; octanoyl-[acyl-carrier protein]; 3-Oxooctanoyl-[acp]; Hexanoyl-[acp]; 3-Oxohexanoyl-[acp]; Butyryl-[acp]; palmitate; trans-Hexadec-2-enoyl-[acp]; (3R)-3-Hydroxypalmitoyl-[acyl-carrier protein]; trans-Tetradec-2-enoyl-[acp]; (3R)-3-Hydroxytetradecanoyl-[acyl-carrier protein]; trans-Dodec-2-enoyl-[acp]; (R)-3-Hydroxydodecanoyl-[acp]; trans-Dec-2-enoyl-[acp].
Boundary reactions, intracellular, leaves the system: (3R)-3-Hydroxydecanoyl-[acyl-carrier protein]; trans-Oct-2-enoyl-[acp]; (3R)-3-Hydroxyoctanoyl-[acyl-carrier protein]; trans-Hex-2-enoyl-[acp]; (R)-3-Hydroxyhexanoyl-[acp]; But-2-enoyl-[acyl-carrier protein]; (3R)-3-Hydroxybutanoyl-[acyl-carrier protein]; acetoacetyl-[acyl-carrier protein]; acetyl-[acyl-carrier protein]; malonyl-CoA(5-); Holo-[carboxylase]; Carboxybiotin-carboxyl-carrier protein; palmitoyl-CoA; (E)-hexadec-2-enoyl-CoA; (S)-3-hydroxypalmitoyl-CoA; 3-oxopalmitoyl-CoA(4-); myristoyl-CoA(4-); trans-tetradec-2-enoyl-CoA; (S)-3-hydroxytetradecanoyl-CoA; 3-oxotetradecanoyl-CoA; lauroyl-CoA(4-); trans-dodec-2-enoyl-CoA(4-); (S)-3-hydroxylauroyl-CoA; 3-oxolauroyl-CoA; decanoyl-CoA; trans-dec-2-enoyl-CoA; (S)-3-hydroxydecanoyl-CoA; 3-oxodecanoyl-CoA; octanoyl-CoA(4-); trans-oct-2-enoyl-CoA; (S)-3-hydroxyoctanoyl-CoA; 3-oxooctanoyl-CoA; hexanoyl-CoA; trans-hex-2-enoyl-CoA; (S)-3-hydroxyhexanoyl-CoA; 3-oxohexanoyl-CoA; butanoyl-CoA; 3-oxo-fatty acyl-CoA; (R)-3-hydroxyacyl-CoA; trans-2,3-didehydroacyl-CoA; acyl-CoA; (S)-3-hydroxyacyl-CoA; FADH2; FAD; crotonoyl-CoA(4-); (S)-3-hydroxybutanoyl-CoA(4-); trans,cis-Lauro-2,6-dienoyl-CoA; cis,cis-3,6-Dodecadienoyl-CoA; aldehyde; glutaryl-CoA(5-); fatty acid anion; (R)-carnitine; (S)-palmitoylcarnitine; acetoacetyl-CoA(4-); (3S)-3-hydroxy-3-methylglutaryl-CoA(5-); acetoacetate; (R)-3-hydroxybutanoate; 4Œ±-carboxy-4Œ≤-methyl-5Œ±-cholesta-8,24-dien-3Œ≤-ol; 14-demethyllanosterol; cholesterol; cholesterol ester; 4-Hydroxy-3-polyprenylbenzoate; 4-hydroxybenzoate; all-trans-Polyprenyl diphosphate; all-trans-Hexaprenyl diphosphate; 3-hexaprenyl-4-hydroxybenzoate; nonaprenyl-4-hydroxybenzoate; Solanesyl diphosphate; S-adenosyl-L-homocysteine; 3-Polyprenyl-4-hydroxy-5-methoxybenzoate; S-adenosyl-L-methionine; 3-Polyprenyl-4,5-dihydroxybenzoate; 3-all-trans-hexaprenyl-4-hydroxy-5-methoxybenzoate; 3-all-trans-hexaprenyl-4,5-dihydroxybenzoate; homogentisate; 3-(4-hydroxyphenyl)pyruvate; L-tyrosine zwitterion; L-glutamate; 2-Polyprenyl-6-methoxy-1,4-benzoquinone; 2-Polyprenyl-6-methoxyphenol; 2-hexaprenyl-6-methoxy-1,4-benzoquinone; 2-hexaprenyl-6-methoxyphenol; 2-Polyprenyl-3-methyl-6-methoxy-1,4-benzoquinone; 2-Hexaprenyl-3-methyl-6-methoxy-1,4-benzoquinone; 2-Polyprenyl-3-methyl-5-hydroxy-6-methoxy-1,4-benzoquinone; 2-Hexaprenyl-3-methyl-5-hydroxy-6-methoxy-1,4-benzoquinone; Ubiquinone-6; Ubiquinone-9; 3-demethylubiquinone-9; 2,3-epoxyphylloquinone; Gla protein; phyllohydroquinone; Gla protein precursor; (4R,5R)-1,2-dithiane-4,5-diol; Menaquinone; L-1,4-dithiothreitol; 2,3-Epoxymenaquinone; Menaquinol; Phylloquinone; thioredoxin; thioredoxin disulfide; dGDP; hydrogen peroxide; 7,9-dihydro-1H-purine-2,6,8(3H)-trione; 9H-xanthine; L-glutamine zwitterion; 5-phosphonato-D-ribosylaminium(1-); N(1)-(5-phospho-D-ribosyl)glycinamide(1-); glycine; N(2)-formyl-N(1)-(5-phospho-D-ribosyl)glycinamide(2-); (6S)-5,6,7,8-tetrahydrofolate; 10-formyltetrahydrofolate(2-); 2-(Formamido)-N1-(5-prime-phosphoribosyl)acetamidine; 5-amino-1-(5-phosphonato-D-ribosyl)imidazol-3-ium; 5-amino-1-(5-phospho-D-ribosyl)imidazole-4-carboxamide(2-); 5-formamido-1-(5-phospho-D-ribosyl)imidazole-4-carboxamide(2-); (2S)-2-[5-amino-1-(5-O-phosphonato-beta-D-ribosyl)imidazole-4-carboxamido]succinate; L-aspartate(1-); 5-amino-1-(5-phosphonato-D-ribosyl)imidazole-4-carboxylate; A 3'-phosphopolynucleotide; 3',5'-cyclic AMP(1-); DNA; dATP; dADP; N(6)-(1,2-dicarboxylatoethyl)-AMP(4-); IMP(2-); NH4(+); adenosine; adenine; dAMP; 2'-deoxyadenosine; 2'-deoxyinosine; hypoxanthine; 2-deoxy-alpha-D-ribose 1-phosphate(2-); xanthosine; inosine; 5'-xanthylate(2-); GMP(3-); guanosine; guanine; 2'-deoxyguanosine; Allantoin; allantoate; 5-hydroxyisouric acid; 5-hydroxy-2-oxo-4-ureido-2,5-dihydro-1H-imidazole-5-carboxylate; guanosine 3',5'-bis(diphosphate); guanosine 3'-diphosphate 5'-triphosphate; dGMP(2-); dGTP(3-); 3',5'-cyclic GMP(1-).
Boundary reactions, intracellular, leaves the system: sulfate; adenosine 5'-phosphosulfate; 3'-phosphoadenosine-5'-phosphosulfate; XTP(3-); P(1),P(4)-bis(5'-adenosyl) tetraphosphate(4-); P(1),P(4)-bis(5'-guanosyl) tetraphosphate(4-); XppppX; ADP-D-ribose; dIDP; dITP; dIMP; 5-amino-4-imidazolecarboxyamide; 1-methyluric acid; 1-methyl-7H-xanthine; 1,3,7-trimethyluric acid; 3,6,8-Trimethylallantoin; theobromine; 3,7-dimethyluric acid; 7-methylxanthine; 7-methylurate; 1,7-dimethylxanthine; 1,7-dimethyluric acid; dUDP; carbamoyl phosphate(2-); N-carbamoyl-L-aspartate(2-); (S)-dihydroorotate; orotate; orotidine 5'-phosphate(3-); UMP(2-); uracil; uridine; dTDP; dTTP(3-); dCDP; dCTP(3-); dUTP(3-); 5,6-dihydrouracil; N-carbamoyl-beta-alaninate; beta-alanine zwitterion; CMP; cytidine; dCMP(2-); 2'-deoxycytidine; dUMP; 2'-deoxyuridine; (6R)-5,10-methylenetetrahydrofolate; dTMP; dihydrofolate(2-); thymidine; thymine; 5,6-dihydrothymine; 3-ureido-isobutyrate; 3-aminoisobutyric acid; a quinol; a quinone; pseudouridine 5'-phosphate(2-); pseudouridine; UppppU; 2-oxosuccinamate; L-asparagine zwitterion; D-aspartate(1-); (N(omega)-L-arginino)succinate(1-); L-citrulline zwitterion; L-argininium(1+); L-alanine zwitterion; glyoxylate; 4-oxobutanoate; 4-aminobutanoate; 2-oxoglutaramate; (S)-1-pyrroline-5-carboxylate; 2-ammonio-2-deoxy-D-glucopyranose 6-phosphate(1-); choline; betaine aldehyde; betaine; D-glycerate; L-serine; 3-hydroxypyruvate; 3-phospho-hydroxypyruvate; L-cystathionine dizwitterion; homocysteine zwitterion; 2-oxobutanoate; L-cysteine zwitterion; L-allothreonine zwitterion; O-phospho-L-serine; Electron-transferring flavoprotein; sarcosine; a reduced electron-transfer flavoprotein; formaldehyde; L-threonine zwitterion; L-2-amino-3-oxobutanoate; S(8)-aminomethyldihydrolipoylprotein; lipoylprotein; 5-aminolevulinate; hydrogen sulfide; 4-methylthio-2-oxobutanoate; L-methionine zwitterion; formate; 1,2-dihydroxy-3-keto-5-methylthiopentene; 3-(methylthio)propionate; carbon monoxide(1+); 5-(methylsulfanyl)-2,3-dioxopentyl phosphate(2-); S-methyl-5-thio-D-ribulose 1-phosphate(2-); S-methyl-5-thio-alpha-D-ribose 1-phosphate(2-); 5'-S-methyl-5'-thioadenosine; spermidine(3+); putrescine; S-adenosylmethioninaminium; L-cysteate(1-); 3-sulfonatopyruvate(2-); L-cystine zwitterion; 3-disulfanyl-L-alanine zwitterion; 3-sulfino-L-alanine; 3-sulfinyl-pyruvate; trioxidosulfanidosulfate(1-); 3-mercaptopyruvate; HSO(3)(-); glutamate(1-); 3-Mercaptolactate; spermine(4+); [Dihydrolipoyllysine-residue (2-methylpropanoyl)transferase] S-(2-methylbutanoyl)dihydrolipoyllysine; 2-Methyl-1-hydroxybutyl-TPP; [Dihydrolipoyllysine-residue (2-methylpropanoyl)transferase] S-(2-methylpropanoyl)dihydrolipoyllysine; 2-Methyl-1-hydroxypropyl-TPP; [Dihydrolipoyllysine-residue (2-methylpropanoyl)transferase] S-(3-methylbutanoyl)dihydrolipoyllysine; 3-Methyl-1-hydroxybutyl-TPP; 3-methylglutaconyl-CoA; 3-methylbut-2-enoyl-CoA; 3-hydroxyisovaleryl-CoA; isovaleryl-CoA; (S)-3-methyl-2-oxovalerate; 3-methyl-2-oxobutanoate; L-valine zwitterion; 2-methylacetoacetyl-CoA(4-); propionyl-CoA(4-); 2-methylbut-2-enoyl-CoA; (2S,3S)-3-hydroxy-2-methylbutanoyl-CoA(4-); methacrylyl-CoA; isobutyryl-CoA; 2-methylbutanoyl-CoA; L-isoleucine zwitterion; (S)-methylmalonate semialdehyde; methylmalonate(2-); (S)-3-aminoisobutyric acid zwitterion; 3-hydroxy-2-isobutyrate; (S)-3-hydroxyisobutyryl-CoA; 4-methyl-2-oxopentanoate; L-leucine zwitterion; alpha-Aminoadipoyl-S-acyl enzyme; allysine zwitterion; Holo-Lys2.
Boundary reactions, intracellular, leaves the system: L-2-aminoadipate; L-Aminoadipate_adenylate; but-1-ene-1,2,4-tricarboxylate; (2R)-homocitrate; L-saccharopine; L-lysinium(1+); carnitine; 4-(trimethylammonio)butanoate; Protein N6-methyl-L-lysine; Protein lysine; procollagen 5-(D-galactosyloxy)-L-lysine; a [procollagen]-5-hydroxy-L-lysine; protein N6,N6-dimethyl-L-lysine; Protein N6,N6,N6-trimethyl-L-lysine; 2-oxoadipate(2-); [Dihydrolipoyllysine-residue succinyltransferase] S-glutaryldihydrolipoyllysine; 4-trimethylammoniobutanal; L-ornithinium(1+); urea; N(2)-acetyl-L-ornithine zwitterion; L-glutamic 5-semialdehyde zwitterion; L-proline; a peptide; trans-4-hydroxy-L-proline zwitterion; 1-pyrroline-2-carboxylate; D-proline zwitterion; 1-pyrroline-3-hydroxy-5-carboxylate; 4-hydroxy-L-glutamate(1-); L-4-hydroxyglutamate semialdehyde; D-4-hydroxy-2-oxoglutarate; N(omega)-phosphonato-L-arginine; N(omega)-hydroxyarginine; nitric oxide; L-gamma-glutamyl phosphate(2-); 4-ammoniobutanal; 4-acetamidobutanoate; 4-acetamidobutanal; homocarnosine; L-histidine zwitterion; 4-hydroxy-1-pyrroline-2-carboxylate; cis-4-hydroxy-D-proline zwitterion; carnosine zwitterion; histaminium; imidazole-4-acetate; imidazole-4-acetaldehyde; 1-methylimidazole-4-acetaldehyde; 3-Methylimidazoleacetic acid; N(pros)-methyl-L-histidine; vanillylmandelate; 3-methoxy-4-hydroxyphenylglycolaldehyde; 3,4-dihydroxymandelate; 3,4-dihydroxymandelaldehyde; 3,4-dihydroxyphenylethyleneglycol; L-dehydroascorbate; noradrenaline; ascorbate; dopamine; (3,4-dihydroxyphenyl)acetate; 3,4-dihydroxyphenylacetaldehyde; (4-hydroxy-3-methoxyphenyl)acetaldehyde; homovanillate; L-dopa zwitterion; 4-maleylacetoacetate; 4-fumarylacetoacetate(2-); p-Hydroxyphenylacetylglycine; 4-Hydroxyphenylacetyl-CoA; (4-hydroxyphenyl)acetaldehyde; 4-hydroxyphenylacetate; indole-5,6-quinone; 5,6-dihydroxyindole; L-dopaquinone zwitterion; 5,6,7,8-tetrahydrobiopterin; D-erythro-7,8-dihydrobiopterin; tyramine; Hordenine; N-methyltyraminium; phenylacetaldehyde; phenylacetate; L-phenylalanine; phenylethylamine; (2-hydroxyphenyl)acetate; keto-phenylpyruvate; 2-phenylacetamide; superoxide; Cinnavalininate; 3-hydroxyanthranilate; N-acetylserotonin; serotonin; 5-hydroxy-L-kynurenine; 5-hydroxykynurenamine; 5-hydroxy-L-tryptophan zwitterion; L-kynurenine zwitterion; N-formyl-L-kynurenine zwitterion; 3-hydroxy-L-kynurenine zwitterion; N-formylanthranilate; anthranilate; L-tryptophan zwitterion; 4-(2-amino-3-hydroxyphenyl)-2,4-dioxobutanoate; 4-(2-aminophenyl)-2,4-dioxobutanoate; tryptaminium; indole-3-acetaldehyde; indole-3-acetate; 5-hydroxy-N-formylkynurenine; (5-hydroxyindol-3-yl)acetate; (5-hydroxyindol-3-yl)acetaldehyde; acryloyl-CoA(4-); 3-hydroxypropanoyl-CoA(4-); 3-hydroxypropanoate; 3-oxopropanoate; 3-ammoniopropanal; taurine; hypotaurine zwitterion; cysteaminium; (5-L-Glutamyl)-peptide; 5-Glutamyl-taurine; hydrogen selenide; selenous acid; selenophosphate; Sem-tRNA(Met); L-selenomethionine; tRNA(Met); Se-methyl-L-selenocysteine zwitterion; Methylselenopyruvate; L-seryl-tRNA(Sec); O-Phosphoseryl-tRNA(Sec); L-selenocysteinyl-tRNA(Sec); methylselenol; selenic acid; adenosine 5'-phosphoselenate; Methylselenic acid; gamma-Glutamyl-beta-cyanoalanine; 3-cyano-L-alaninate; gamma-glutamyl-beta-aminopropiononitrile; Œ≤-aminopropionitrile; D-glutamate; D-glutamine; 5-amino-2-oxopentanoic acid zwitterion; D-ornithinium(1+); D-argininium(1+); 5-guanidino-2-oxopentanoate; R-S-Cysteinylglycine; S-alkyl-L-cysteine; R-S-Glutathione; glutathione; glutathione disulfide(2-); L-gamma-glutamyl-L-cysteinate(1-); L-cysteinylglycine; 5-oxo-L-prolinate; an L-amino acid; 5-L-glutamyl amino acid.
Boundary reactions, intracellular, leaves the system: hexyl group; RX; aminopropylcadaverine; cadaverine; 2'-deoxyribonucleoside diphosphate; Tryparedoxin disulfide; ribonucleoside diphosphate; Tryparedoxin; trypanothione disulfide(1+); trypanothione(1+); UDP-alpha-D-xylose; alpha,alpha-trehalose 6-phosphate(2-); linear maltodextrin; starch; alpha,alpha-trehalose; maltose; N,N'-Diacetylchitobiosyldiphosphodolichol; UDP-N-acetyl-alpha-D-glucosamine(2-); N-Acetyl-D-glucosaminyldiphosphodolichol; Dolichyl phosphate; Dolichyl phosphate D-mannose; MNXM9336_i; (alpha-D-Mannosyl)8-beta-D-mannosyl-diacetylchitobiosyldiphosphodolichol; Dolichyl beta-D-glucosyl phosphate; MNXM9273_i; MNXM9265_i; MNXM9262_i; (alpha-D-Mannosyl)4-beta-D-mannosyl-diacetylchitobiosyldiphosphodolichol; MNXM4136_i; MNXM9279_i; CMP-N-acetyl-beta-neuraminate; MNXM9272_i; MNXM13398_i; MNXM13387_i; MNXM7900_i; MNXM9313_i; MNXM6479_i; MNXM9328_i; MNXM9270_i; MNXM9298_i; MNXM9295_i; MNXM9288_i; MNXM9326_i; Dolichyl diphosphate; Protein asparagine; MNXM9308_i; alpha-D-Mannosyl-beta-D-mannosyl-diacetylchitobiosyldiphosphodolichol; beta-D-Mannosyldiacetylchitobiosyldiphosphodolichol; Dolichol; MNXM9258_i; MNXM9296_i; MNXM5996_i; UDP-N-acetyl-alpha-D-galactosamine; Protein serine; Peptide beta-D-galactosyl-(1->3)-N-acetyl-alpha-D-galactosaminyl-L-serine; MNXM7901_i; MNXM13367_i; MNXM7897_i; MNXM13321_i; MNXM13330_i; MNXM9275_i; MNXM9307_i; MNXM13349_i; MNXM13377_i; MNXM7893_i; N-acetyl-D-glucosamine 6-phosphate; N-acetyl-D-glucosamine; N-acetyl-alpha-D-glucosamine 1-phosphate(2-); N-acetyl-D-mannosamine-6-phosphate; N-acetylneuraminate-9-phosphate; N-acetylneuraminate; N-acetyl-alpha-D-mannosamine; ferrocytochrome b5; ferricytochrome b5; N,N'-diacetylchitobiose; chitin; N-acetyl-D-glucosaminide; CMP-N-glycoloyl-beta-neuraminate(2-); N-glycoloylneuraminate; 2-ammonio-2-deoxy-D-glucopyranose; MNXM9281_i; MNXM9287_i; MNXM7904_i; MNXM9280_i; MNXM9303_i; MNXM9320_i; MNXM9267_i; MNXM9323_i; Œ±-L-iduronate; MNXM7898_i; MNXM9283_i; MNXM9338_i; MNXM9324_i; N-acetyl-D-galactosamine; MNXM9325_i; MNXM9329_i; MNXM9339_i; MNXM9322_i; MNXM13374_i; 3-beta-D-Glucuronosyl-3-beta-D-galactosyl-4-beta-D-galactosyl-O-beta-D-xylosylprotein; 3-beta-D-Galactosyl-4-beta-D-galactosyl-O-beta-D-xylosylprotein; D-Xylosylprotein; MNXM9277_i; MNXM9291_i; MNXM9256_i; MNXM9285_i; alpha-N-Acetyl-D-glucosaminyl-(1->4)-beta-D-glucuronosyl-(1->3)-beta-D-galactosyl-(1->3)-beta-D-galactosyl-(1->4)-beta-D-xylosylproteoglycan; MNXM9333_i; MNXM13392_i; MNXM97345_i; MNXM97623_i; a triacylglycerol; 1,2-diacyl-sn-glycerol; a 1,2-diacylglycerol-3-phosphate; a monoacylglycerol; 1-acyl-sn-glycerol 3-phosphate; sn-glycerol 3-phosphate(2-); lactaldehyde; propane-1,2-diol; 3-[alpha-D-galactosyl-(1->6)-beta-D-galactosyl]-1,2-diacyl-sn-glycerol; 1,2-diacyl-3-beta-D-galactosyl-sn-glycerol; 1-phosphatidyl-1D-myo-inositol 3,4-bisphosphate; 1-phosphatidyl-1D-myo-inositol 4-phosphate; 1-phosphatidyl-1D-myo-inositol 3,4,5-trisphosphate; 1D-myo-inositol 1,3,4,5-tetrakisphosphate(8-); 1D-myo-inositol 1,4,5-trisphosphate; 1D-myo-inositol 1,3,4-trisphosphate(6-); 1D-myo-inositol 1,4-bisphosphate(4-); D-myo-inositol (3,4)-bisphosphate; 1D-myo-inositol 4-phosphate(2-); 1D-myo-inositol 3-phosphate(2-); a 1-phosphatidyl-1D-myo-inositol; 1-phosphatidyl-1D-myo-inositol 5-phosphate(3-); 1D-myo-inositol 1-phosphate(2-); 1D-myo-inositol hexakisphosphate; myo-inositol 1,3,4,5,6-pentakisphosphate(10-); 1-phosphatidyl-1D-myo-inositol 3,5-bisphosphate; a CDP-diacylglycerol; MNXM9315_i; MNXM9293_i; MNXM9282_i; sn-glycero-3-phosphoethanolamine zwitterion; MNXM7903_i; MNXM13348_i; MNXM7902_i; MNXM9301_i; MNXM9300_i; MNXM9266_i; MNXM9331_i; MNXM13363_i.
Boundary reactions, intracellular, leaves the system: 3-sn-phosphatidyl-L-serine; a 1,2-diacyl-sn-glycero-3-phosphocholine; 1-acylglycerone 3-phosphate; 1-acylglycerophosphocholine; choline phosphate; CDP-choline(1-); acetylcholine; CDP-ethanolamine(1-); phosphoethanolamine; ethanolamine; 1-acyl-sn-glycero-3-phosphoethanolamine; 2-acyl-sn-glycero-3-phosphoethanolamine; 2-acylglycerophosphocholine; L-alpha-glycerophosphocholine; 3-(3-sn-phosphatidyl)-sn-glycerol 1-phosphate; a cardiolipin; 1-acylglycerophosphoinositol; a monolysocardiolipin; 1-acyl-sn-glycero-3-phosphoglycerol; 1-acyl-sn-glycero-3-phosphoserine; fatty alcohol; Long-chain acid anion; O-alkylglycerone phosphate; 2-Acyl-1-alkyl-sn-glycero-3-phosphate; 1-alkyl-2-acyl-sn-glycerol; 1-alkyl-2-acyl-sn-glycero-3-phosphoethanolamine; 1-alkyl-sn-glycero-3-phosphocholine; 1-alkyl-2-acetyl-sn-glycero-3-phosphocholine; 2-acyl-1-alkyl-sn-glycero-3-phosphocholine; 1-(alk-1-enyl)-sn-glycero-3-phosphoethanolamine; 1-(alk-1-enyl)-2-acyl-sn-glycero-3-phosphoethanolamine; 1-O-(alk-1-enyl)-2-O-acylglycerol; 2-Acyl-1-(1-alkenyl)-sn-glycero-3-phosphate; 15(S)-HPETE(1-); 15(S)-HETE(1-); 5(S)-HPTE; 5-hydroxy-6E,8Z,11Z,14Z-icosatetraenoate; arachidonate; leukotriene A4(1-); leukotriene B4(1-); leukotriene C4; leukotriene D4; prostaglandin H2(1-); prostaglandin E2; 13-KODE; 13(S)-HODE; linoleate; OPC4-trans-2-enoyl-CoA; OPC4-CoA; OPC6-trans-2-enoyl-CoA; OPC6-CoA; OPC8-trans-2-enoyl-CoA; OPC8-CoA; alpha-linolenate; N-acyl-sphinganine; sphinganine; N-acyl-4-hydroxysphinganine; 4-hydroxysphinganine; N-acylsphingosine; N-acyl-sphingosylphosphocholine; sphingosine(1+); ceramide phosphate; sphingosine 1-phosphate; (2S,3R)-2-azaniumyl-3-hydroxyoctadecyl phosphate; 3-dehydro-D-sphinganine; lactosyl-N-acylsphingosine; D-galactosyl-N-acylsphingosine; beta-D-glucosyl-(1<->1)-ceramide; trans-hexadec-2-enal; hexadecanal; MNXM9255_i; MNXM4137_i; N-acetyl-beta-D-glucosaminyl-(1->3)-beta-D-galactosyl-(1->4)-N-acetyl-beta-D-glucosaminyl-(1->3)-beta-D-galactosyl-(1->4)-beta-D-glucosyl-(1<->1)-ceramide; beta-D-galactosyl-(1->4)-N-acetyl-beta-D-glucosaminyl-(1->3)-beta-D-galactosyl-(1->4)-beta-D-glucosyl-(1<->1)-ceramide; N-acetyl-beta-D-glucosaminyl-(1->3)-beta-D-galactosyl-(1->4)-beta-D-glucosyl-(1<->1)-ceramide; N-acetyl-alpha-D-galactosaminyl-(1->3)-N-acetyl-beta-D-galactosaminyl-(1->3)-alpha-D-galactosyl-(1->4)-beta-D-galactosyl-(1->4)-beta-D-glucosyl-(1<->1)-ceramide; N-acetyl-beta-D-galactosaminyl-(1->3)-alpha-D-galactosyl-(1->4)-beta-D-galactosyl-(1->4)-beta-D-glucosyl-(1<->1)-ceramide; alpha-D-galactosyl-(1->4)-beta-D-galactosyl-(1->4)-D-glucosyl-(1<->1)-ceramide; beta-D-galactosyl-(1->3)-beta-D-N-acetyl-galactosaminyl-(1->4)-[alpha-N-acetylneuraminyl-(2->3)]-beta-D-galactosyl-(1->4)-beta-D-glucosyl-(1<->1')-ceramide; beta-D-GalNAc-(1->4)-[alpha-Neu5Ac-(2->3)]-beta-D-Gal-(1->4)-beta-D-Glc-(1<->1')-Cer; alpha-N-acetylneuraminyl-(2->3)-alpha-D-galactosyl-(1->4)-beta-D-glucosyl-(1<->1)-ceramide; ribonucleoside triphosphate; methylglyoxal; (R)-S-lactoylglutathionate(1-); (R)-lactate; acetyl AMP; (R)-lactaldehyde; acetyl phosphate(2-); 2-hydroxy-3-oxopropanoate; glycolate; (R)-methylmalonyl-CoA(5-); propanoyl-AMP(1-); propionate; prop-2-ynal; propynoate; 2-hydroxybutyrate; butanal; butan-1-ol; 2-hydroxyglutarate(2-); (6R)-5,10-methenyltetrahydrofolate; folate; 5-methyltetrahydrofolate(2-); 5-Formyltetrahydrofolate; N-formylmethionyl-tRNA(fMet); Met-tRNA(Met); Thiamin triphosphate; thiamine(1+) monophosphate(2-); Thiamine; [Enzyme]-cysteine; [Enzyme]-S-sulfanylcysteine; 1,4-benzoquinone; hydroquinone; flavin mononucleotide; riboflavin; pyridoxaminium(1+); pyridoxal; pyridoxamine 5'-phosphate(1-); pyridoxal 5'-phosphate; pyridoxine 5'-phosphate(2-); pyridoxine; 4-(phosphonooxy)-L-threonine; (R)-3-hydroxy-2-oxo-4-(phosphonatoooxy)butanoate; nicotinate beta-D-ribonucleotide; beta-D-ribosylnicotinate; nicotinate; deamido-NAD(2-); beta-nicotinamide D-ribonucleotide; beta-nicotinamide D-riboside; nicotinamide; 3'-dephospho-CoA(2-); D-pantetheine 4'-phosphate; pantetheine; N-[(R)-4-phosphonatopantothenoyl]-L-cysteinate; N-[(R)-pantothenoyl]-L-cysteinate; (R)-4'-phosphopantothenate; (R)-pantothenate; apo-[acyl-carrier protein]; adenosine 3',5'-bisphosphate; biotin; biotinyl-5'-AMP; Apo-[carboxylase]; 3-Ketopimeloyl-[acp] methyl ester; Glutaryl-[acp] methyl ester; Biocytin; 3-Ketoglutaryl-[acp] methyl ester; Malonyl-[acp] methyl ester; 5'-deoxyadenosine; Lipoyl-[acp]; a sulfur acceptor; a [lipoyl-carrier protein] N6-lipoyl-L-lysine.
Boundary reactions, intracellular, leaves the system: apoprotein; Protein N6-(octanoyl)lysine; lipoyl-AMP(1-); 6-pyruvoyl-5,6,7,8-tetrahydropterin; 6-lactoyl-5,6,7,8-tetrahydropterin; Tetrahydrofolyl-[Glu](n); a tetrahydrofolate-glutamate; 7,8-dihydroneopterin 3'-triphosphate(4-); 2,5-Diamino-6-(5'-triphosphoryl-3',4'-trihydroxy-2'-oxopentyl)- amino-4-oxopyrimidine; triaminopyrimidine triphosphate; Formamidopyrimidine nucleoside triphosphate; 7,8-dihydropteroate; 7,8-dihydroneopterin; triphosphate(4-); cyclic pyranopterin monophosphate hydrate; Molybdopterin; 6-carboxy-5,6,7,8-tetrahydropterin; retinal; all-trans-retinol; 11-cis-retinol; 11-cis-retinyl palmitate; retinyl ester; all-trans-retinyl palmitate; 9-cis-retinal; 9-cis-retinol; retinoyl glucuronide; retinoate; coproporphyrinogen III(4-); protoporphyrinogen(2-); bis(beta-glucosyluronate)bilirubin; D-Urobilinogen; bilirubin(2-); holocytochrome c; heme b; Apocytochrome c; Farnesyl diphosphate; ferroheme o; Fe(2+); Protoporphyrin; Fe(3+); uroporphyrinogen III(8-); preuroporphyrinogen(8-); uroporphyrinogen I; coproporphyrinogen I; porphobilinogen(1-); tRNA(Glu); L-glutamyl-tRNA(Glu); heme a; biliverdin(2-); globin; hemoglobin; (R)-5-phosphonatomevalonate(3-); (R)-mevalonate; Dimethylallyl diphosphate; Isopentenyl diphosphate; (R)-Mevalonate-5-diphosphate; Geranyl diphosphate; Geranylgeranyl diphosphate; Dehydrodolichol diphosphate; all-trans-decaprenyl diphosphate; Protein-cysteine; S-Farnesyl protein; Protein C-terminal S-farnesyl-L-cysteine; Protein C-terminal S-farnesyl-L-cysteine methyl ester; phenol; aryl sulfate; L-isoleucyl-tRNA(Ile); tRNA(Ile); Asn-tRNA(Asn); tRNA(Asn); L-histidyl-tRNA(His); tRNA(His); L-phenylalanyl-tRNA(Phe); tRNA(Phe); Arg-tRNA(Arg); tRNA(Arg); Gln-tRNA(Gln); tRNA(Gln); tRNA(Cys); L-cysteinyl-tRNA(Cys); glycyl-tRNA(Gly); tRNA(Gly); tRNA(Asp); L-aspartyl-tRNA(Asn); L-seryl-tRNA(Ser); tRNA(Ser); L-valyl-tRNA(Val); tRNA(Val); Ala-tRNA(Ala); tRNA(Ala); MNXM95609_i; L-lysyl-tRNA(Lys); Leu-tRNA(Leu); tRNA(Leu); L-threonyl-tRNA(Thr); tRNA(Thr); L-tryptophyl-tRNA(Trp); tRNA(Trp); L-tyrosyl-tRNA(Tyr); tRNA(Tyr); L-prolyl-tRNA(Pro); tRNA(Pro); tRNA(Sec); bromide; S-(Formylmethyl)glutathione; 2-Bromoacetaldehyde; Glutathione episulfonium ion; 1,2-dibromoethane; Urochloralic acid; 2,2,2-trichloroethanol; trichloroacetate; chloral hydrate; Cl(-); DCVG; trichloroethene; Bromobenzene-2,3-oxide; 2,3-Dihydro-2-S-glutathionyl-3-hydroxy bromobenzene; 2-(S-Glutathionyl)acetyl chloride; 1,1-Dichloroethylene epoxide; 2,2-Dichloroacetaldehyde; S-(2,2-Dichloro-1-hydroxy)ethyl glutathione; S-(2-Chloroacetyl)glutathione; Chloroacetyl chloride; 2-(S-Glutathionyl)acetyl glutathione; Bromobenzene-3,4-oxide; 3,4-Dihydro-3-hydroxy-4-S-glutathionyl bromobenzene; 1-Nitronaphthalene-7,8-oxide; 1-Nitro-7-glutathionyl-8-hydroxy-7,8-dihydronaphthalene; 1-Nitro-7-hydroxy-8-glutathionyl-7,8-dihydronaphthalene; 1-Nitronaphthalene-5,6-oxide; 1-Nitro-5-hydroxy-6-glutathionyl-5,6-dihydronaphthalene; 1-Nitro-5-glutathionyl-6-hydroxy-5,6-dihydronaphthalene; aflatoxin B1 exo-8,9-epoxide; Aflatoxin B1exo-8,9-epoxide-GSH; 7,8-Dihydro-7-hydroxy-8-S-glutathionyl-benzo[a]pyrene; Benzo[a]pyrene-7,8-diol; Benzo[a]pyrene-4,5-oxide; 4,5-Dihydro-4-hydroxy-5-S-glutathionyl-benzo[a]pyrene; (1S,2R)-Naphthalene 1,2-oxide; (1S)-Hydroxy-(2S)-glutathionyl-1,2-dihydronaphthalene; (1R)-Glutathionyl-(2R)-hydroxy-1,2-dihydronaphthalene; (1R,2S)-naphthalene 1,2-oxide; (1R)-Hydroxy-(2R)-glutathionyl-1,2-dihydronaphthalene; naphthalene-1,2-diol; (1R,2S)-1,2-dihydronaphthalene-1,2-diol; 4-(Methylnitrosamino)-1-(3-pyridyl)-1-butanol glucuronide; 4-(Methylnitrosamino)-1-(3-pyridyl)-1-butanol; NNAL-N-glucuronide; juvenile hormone III acid; (10S)-Juvenile hormone III acid diol.
Boundary reactions, intracellular, leaves the system: juvenile hormone III; methanol; (10S)-Juvenile hormone III diol; 2,22-Dideoxy-3-dehydroecdysone; 14alpha-Hydroxy-5beta-cholest-7-ene-3,6-dione; 2,22,25-trideoxyecdysone; 3beta,5beta-Ketotriol; 3-Dehydro-2-deoxyecdysone; 2-deoxyecdysone; ecdysone; 3-dehydroecdysone; 20-hydroxyecdysone; 20,26-dihydroxyecdysone; cholesta-5,7-dien-3beta-ol; (2-trans-6-trans)-farnesoate; (2E,6E)-farnesyl methyl ester; Aldophosphamide; Carboxyphosphamide; tamoxifen N-oxide; tamoxifen; 4-Glutathionyl cyclophosphamide; Alcophosphamide; Codeine-6-glucuronide; codeine(1+); Morphine-3-glucuronide; morphine(1+); 3-Carbamoyl-2-phenylpropionaldehyde; 2-Phenyl-1,3-propanediol monocarbamate; 5-Phenyl-1,3-oxazinane-2,4-dione; 4-Hydroxy-5-phenyltetrahydro-1,3-oxazin-2-one; 3-Carbamoyl-2-phenylpropionic acid; Morphine-6-glucuronide; 6-Thioxanthine 5'-monophosphate; 6-Thioguanosine monophosphate; 6-Thioinosine-5'-triphosphate; 6-Thioinosine 5'-monophosphate; 6-Thiourate; purine-6-thiol; 5-fluorouridine; 5-FU; 5,6-Dihydro-5-fluorouracil; 2-Fluoro-3-ureidopropionic acid; alpha-Fluoro-beta-alanine; 5-Fluorouridine monophosphate; 5'-Deoxy-5-fluorocytidine; 5'-Deoxy-5-fluorouridine; capecitabine; pentan-1-ol; SN-38G; SN-38; NPC; 4-Amino-1-piperidinecarboxylic acid; Irinotecan; 1,4'-Bipiperidine-1'-carboxylic acid; (6Z,9Z,12Z,15Z,18Z)-3-Oxotetracosapenta-6,9,12,15,18-enoyl-CoA; (6Z,9Z,12Z,15Z,18Z)-3-Hydroxytetracosapenta-6,9,12,15,18-enoyl-CoA; (2E,6Z,9Z,12Z,15Z,18Z)-Tetracosahexa-2,6,9,12,15,18-enoyl-CoA; (6Z,9Z,12Z,15Z,18Z)-Tetracosapentaenoyl-CoA; 3-oxooctadecanoyl-CoA(4-); 3-hydroxyoctadecanoyl-CoA(4-); 3-Hydroxyoctadecanoyl-[acp]; trans-2-octadecenoyl-CoA(4-); (2E)-Octadecenoyl-[acp]; stearoyl-CoA(4-); Octadecanoyl-[acyl-carrier protein]; oleoyl-CoA(4-); Oleoyl-[acyl-carrier protein]; (6Z,9Z,12Z,15Z,18Z,21Z)-3-Oxotetracosahexa-6,9,12,15,18,21-enoyl-CoA; (6Z,9Z,12Z,15Z,18Z,21Z)-3-Hydroxytetracosahexa-6,9,12,15,18,21- enoyl-CoA; (2E,6Z,9Z,12Z,15Z,18Z,21Z)-Tetracosahepta-2,6,9,12,15,18,21-enoyl- CoA; (6Z,9Z,12Z,15Z,18Z,21Z)-Tetracosahexaenoyl-CoA; a 2-oxocarboxylate; a D-amino acid; cocaine; benzoate; ecgonine methyl ester; benzoyl-CoA; 17alpha-hydroxyprogesterone; 17alpha-hydroxypregnenolone; 3alpha,7alpha,12alpha-trihydroxy-24-oxo-5beta-cholestan-26-oyl-CoA(4-); (24R,25R)-3alpha,7alpha,12alpha,24-tetrahydroxy-5beta-cholestan-26-oyl-CoA; alkyl hydroperoxide; ferrocytochrome c; ferricytochrome c; oxirane; Protein histidine; Protein N(pi)-phospho-L-histidine; N,N-dimethylglycine zwitterion; 5-methyltetrahydropteroyltri-L-glutamate(4-); tetrahydropteroyltri-L-glutamate(4-); (25R)-3alpha,7alpha-dihydroxy-5beta-cholestan-26-oyl-CoA(4-); (25S)-3Œ±,7Œ±-dihydroxy-5Œ≤-cholestanoyl-CoA; (24E)-3Œ±,7Œ±-dihydroxy-5Œ≤-cholest-24-enoyl-CoA; (24R,25R)-3Œ±,7Œ±,24-trihydroxy-5Œ≤-cholestanoyl CoA; (25R)-3alpha,7alpha,12alpha-trihydroxy-5beta-cholestan-26-oyl-CoA(4-); (25S)-3Œ±,7Œ±,12Œ±-trihydroxy-5Œ≤-cholestanoyl-CoA; (24E)-3alpha,7alpha,12alpha-trihydroxy-5beta-cholest-24-en-26-oyl-CoA; choloyl-CoA; androstenedione; dehydroepiandrosterone; estrone; 17beta-estradiol; sedoheptulose 1,7-bisphosphate(4-); CMP-2-aminoethylphosphonate; (2-aminoethyl)phosphonic acid zwitterion; Diacylglyceryl-2-aminoethylphosphonate; polynucleotide; tRNA containing 6-isopentenyladenosine; 4-hydroxycinnamyl alcohol; p-hydroxyphenyl lignin; coniferol; guaiacyl lignin; sinapyl alcohol; syringal lignin; MNXM7899_i; trans-3-Chloroallyl aldehyde; 3-chloroprop-2-en-1-ol; 3-chloroacrylate; cis-3-Chloroallyl aldehyde; cis-3-chloroprop-2-en-1-ol; cis-3-Chloroacrylic acid; chloroacetate; chloroacetaldehyde; 2,3-didehydroadipoyl-CoA; 3-hydroxyadipyl-CoA; (-)-secologanin; 3alpha(S)-strictosidinium(1+); reduced ferredoxin; oxidized ferredoxin; D-alanine zwitterion; 2-methylserine zwitterion; N-acetyl-L-glutamate(2-); an oligophosphate; progesterone; pregnenolone; a reduced cytochrome cL; Cytochrome cL; 3Œ±,7Œ±-dihydroxy-24-oxo-5Œ≤-cholestanoyl CoA; chenodeoxycholoyl-CoA; 16alpha-hydroxyestrone; estriol; aldehydo-D-ribose; coumarin; cis-2-coumarate; L-1-piperideine-6-carboxylate; a 2(R)-hydroperoxy fatty acid; fatty aldehyde; Betalamic acid; 4-(L-Alanin-3-yl)-2-hydroxy-cis,cis-muconate 6-semialdehyde; allicin.